1,2-propanediol degradation in Bombilactobacillus mellifer

Class: Polyol metabolism. Proteins placed by automatic annotation (unreviewed entries).

Member: phosphate propanoyltransferase (EC 2.3.1.222). Genes: pduL (JG30_04640, A0A0F4LVD3)
  propanoyl-CoA + phosphate = propanoyl phosphate + CoA [RHEA:28046]
